One subsystem of KBase model GCF_000698785.1, a genome-scale metabolic model of Nitrososphaera viennensis EN76: 6 reactions and 6 genes.
The model file names no subsystems; reactions are grouped by the subsystem or pathway that their identifiers have in BiGG, VMH, KEGG or MetaCyc, so a group may be only a fragment of its pathway.

reaction | equation | compartment | EC | gene rule | PMID
(S)-malate:NAD+ oxidoreductase | NAD + L-Malate <=> NADH + Oxaloacetate + H+ | cytosol | 1.1.1.299, 1.1.1.37 | NVIE_RS06770 | -
acetyl-CoA:oxaloacetate C-acetyltransferase (thioester-hydrolysing) | H2O + Acetyl-CoA + Oxaloacetate => CoA + H+ + Citrate | cytosol | 2.3.3.1, 2.3.3.16, 2.3.3.3 | NVIE_RS07300 | -
citrate hydro-lyase (cis-aconitate-forming) | Citrate <=> H2O + cis-Aconitate | cytosol | 4.2.1.3, 4.2.1.4 | NVIE_RS14090 | -
isocitrate hydro-lyase (cis-aconitate-forming) | Isocitrate <=> H2O + cis-Aconitate | cytosol | 4.2.1.3 | NVIE_RS14090 | -
Succinate:CoA ligase (ADP-forming) | ATP + CoA + Succinate <=> ADP + Phosphate + Succinyl-CoA | cytosol | 6.2.1.5 | sucD and NVIE_RS03270 | -
(S)-malate hydro-lyase (fumarate-forming) | L-Malate <=> H2O + Fumarate | cytosol | 4.2.1.2 | NVIE_RS07915 | -

Genes: NVIE_RS06770, sucD, NVIE_RS03270, NVIE_RS07915, NVIE_RS14090, NVIE_RS07300

Subsystem: Citrate cycle (TCA cycle)